MapMan bin: Cytoskeleton organisation > cytoskeleton-plasma membrane-cell wall interface > integrin-like protein (AT14a)
Species: Fragaria vesca
Database: MapMan bin assignment (PLAZA 5.0)
Identifier: 20.6.1
Parent bin: Cytoskeleton organisation > cytoskeleton-plasma membrane-cell wall interface

Genes assigned to this bin (3):
- FvH4_1g13660
- FvH4_1g14080
- FvH4_2g08180
